L-proline biosynthesis in Rhizobium azibense

Class: Amino-acid biosynthesis. Proteins placed by automatic annotation (unreviewed entries).

Sub-pathway: L-glutamate 5-semialdehyde from L-glutamate
Step 1 of 2: glutamate 5-kinase (EC 2.7.2.11). Genes: proB (EV130_107125, A0A4R3RK08)
  L-glutamate + ATP = L-glutamyl 5-phosphate + ADP [RHEA:14877]
Step 2 of 2: glutamate-5-semialdehyde dehydrogenase (EC 1.2.1.41). Genes: proA (EV130_107124, A0A4R3RN62)
  L-glutamate 5-semialdehyde + phosphate + NADP(+) = L-glutamyl 5-phosphate + NADPH + H(+) [RHEA:19541]

Sub-pathway: L-glutamate 5-semialdehyde from L-ornithine
Step 1 of 1: ornithine aminotransferase (EC 2.6.1.13). Genes: rocD (EV130_107360, A0A4R3QPA2)
  a 2-oxocarboxylate + L-ornithine = L-glutamate 5-semialdehyde + an L-alpha-amino acid [RHEA:13877]

Sub-pathway: L-proline from L-glutamate 5-semialdehyde
Step 1 of 1: pyrroline-5-carboxylate reductase (EC 1.5.1.2). Genes: proC (EV130_101846, A0A4R3RB93), proC (EV130_10551, A0A4R3RYD6)
  L-proline + NAD(+) = (S)-1-pyrroline-5-carboxylate + NADH + 2 H(+) [RHEA:14105]
  L-proline + NADP(+) = (S)-1-pyrroline-5-carboxylate + NADPH + 2 H(+) [RHEA:14109]
